# Efferocytosis - Marinovum algicola
KEGG pathway malg04148
Organism: Marinovum algicola (Prokaryotes > Bacteria > Alphaproteobacteria > Marinovum)
Genes are placed on KEGG's reference pathway by orthology. The organism may not use every step.
Class: Cellular Processes > Transport and catabolism

[Genes]
  MALG_01628: arginase [K01476; EC 3.5.3.1]
  MALG_02734: Diaminopimelate decarboxylase [K01581; EC 4.1.1.17]
  MALG_03058: ubiquinol-cytochrome c reductase, iron-sulfur subunit [K00411; EC 7.1.1.8]
